Riboflavin biosynthesis in Haliscomenobacter hydrossis DSM 1100

Class: Cofactor biosynthesis. Proteins placed by automatic annotation (unreviewed entries).

Sub-pathway: 2-hydroxy-3-oxobutyl phosphate from D-ribulose 5-phosphate
Step 1 of 1: 3,4-dihydroxy-2-butanone-4-phosphate synthase (EC 4.1.99.12). Genes: ribB (Halhy_5567, F4KTL7)
  D-ribulose 5-phosphate = (2S)-2-hydroxy-3-oxobutyl phosphate + formate + H(+) [RHEA:18457]

Sub-pathway: 5-amino-6-(D-ribitylamino)uracil from GTP
Step 1 of 4: GTP cyclohydrolase II (EC 3.5.4.25). Genes: ribA (Halhy_4808, F4KXY2)
  GTP + 4 H2O = 2,5-diamino-6-hydroxy-4-(5-phosphoribosylamino)-pyrimidine + formate + 2 phosphate + 3 H(+) [RHEA:23704]
Step 2 of 4: diaminohydroxyphosphoribosylaminopyrimidine deaminase (EC 3.5.4.26); 5-amino-6-(5-phosphoribosylamino)uracil reductase (EC 1.1.1.193). Genes: Halhy_0071 (F4KSM1)
  2,5-diamino-6-hydroxy-4-(5-phosphoribosylamino)-pyrimidine + H2O + H(+) = 5-amino-6-(5-phospho-D-ribosylamino)uracil + NH4(+) [RHEA:21868]
  5-amino-6-(5-phospho-D-ribitylamino)uracil + NADP(+) = 5-amino-6-(5-phospho-D-ribosylamino)uracil + NADPH + H(+) [RHEA:17845]

Sub-pathway: riboflavin from 2-hydroxy-3-oxobutyl phosphate and 5-amino-6-(D-ribitylamino)uracil
Step 1 of 2: 6,7-dimethyl-8-ribityllumazine synthase (EC 2.5.1.78). Genes: ribH (Halhy_5566, F4KTL6)
  (2S)-2-hydroxy-3-oxobutyl phosphate + 5-amino-6-(D-ribitylamino)uracil = 6,7-dimethyl-8-(1-D-ribityl)lumazine + phosphate + 2 H2O + H(+) [RHEA:26152]

Not placed at a step:
Other members. Genes: Halhy_6424 (F4KQ81)
